Organism: Botrytis galanthina. Proteins placed by automatic annotation (unreviewed entries).

Sub-pathway: prephenate from chorismate
Step 1 of 1: chorismate mutase (EC 5.4.99.5). Genes: BGAL_0572g00070 (A0A4S8QNV2)
  chorismate = prephenate [RHEA:13897]

Pathway: prephenate biosynthesis (metabolic intermediate biosynthesis) in Botrytis galanthina.
